Organism: Solanum lycopersicum
Source: TomatoCyc table of 20230103 (computationally predicted pathway/genome database)

Reaction steps:
1. a 2,3,4-saturated fatty acid + dioxygen => a (2R)-2-hydroperoxyfatty acid (EC 1.13.11)
   enzyme: fatty acid α-dioxygenase, encoded by Solyc02g087070.4, Solyc02g087090.4, Solyc02g087100.1, Solyc02g087110.3, Solyc03g119060.3
   follows step 3
2. a (2R)-2-hydroperoxyfatty acid + H+ => a fatty aldehyde + CO2 + H2O (spontaneous)
3. a fatty aldehyde + NAD+ + H2O => a fatty acid + NADH + 2 H+ (EC 1.2.1.3)
   no enzyme is linked to this step in the database
4. a (2R)-2-hydroperoxyfatty acid => a 2(R)-hydroxy fatty acid
   no enzyme is linked to this step in the database
   follows step 1

Genes (5): Solyc02g087070, Solyc02g087090, Solyc02g087100, Solyc02g087110, alpha-DOX2

Pathway name: fatty acid α-oxidation I (plants)

Identifier: PWY-2501
Synonyms: fatty acid α-oxidation
Pathway class: Fatty Acid Degradation
Evidence in the reference record: experimental
References: PMID 12432929, 10938370, 10455113, 14522973, 12060227

Summary (from the reference record of this pathway):
Although β-oxidation is the major route for fatty acid degradation, fatty acids can also be subject to α- and ω-oxidation. In α-oxidation, a fatty acid is oxidized at the α-position (C-2) to give rise to a 2-hydroperoxy fatty acid. 2-hydroperoxy fatty acids are chemically unstable and are quickly converted to chain-shortened (by one carbon) fatty aldehydes through decarboxylation, or to 2-hydroxy fatty acids. The chain-shortened fatty aldehydes are further oxidized to free fatty acids which can enter the next round of α-oxidation. The conversion of the intermediate 2(R)-hydroperoxy fatty acids to 2(R)-hydroxy fatty acids may be spontaneous or catalyzed by a peroxidase[PMID 12432929]. The 70 kDa subunit of pea α-dioxygenase was shown possess such a peroxidase activity[PMID 10938370]. Similarly, the conversion of the chain-shortened aldehydes to corresponding fatty acids may be spontaneous or catalyzed by a NAD+ oxidoreductase. The 50 kDa subunit of pea α-dioxygenase was shown to have an aldehyde dehydrogenase activity with NAD+. Both polysaturated and unsaturated fatty acids are effective substrates in the pathway. Among the tested ones are laurate, palmitate, stearate, oleate, linoleate, linolenate, and arachidonate. In animal and human, α-oxidation is important to degrade β-methyl branched fatty acids which cannot be degraded through β-oxidation. The physiological role of fatty acid α-oxidation in plants is not clear. It is expected to be involved in chlorophyll/phytol degradation. It has also been suggested that the pathway may be related to seed germination (in the case of pea where α-dioxygenase is induced only during seed germination[PMID 10938370]) and plant response to wounding and plant-pathogen interactions (in the case of tobacco and Arabidopsis where α-dioxygenase is induced upon pathogen attack[PMID 14522973][PMID 12060227]).
